Organism: Tenacibaculum lutimaris. Proteins placed by automatic annotation (unreviewed entries).

Member: beta-ketoacyl-[acyl-carrier-protein] synthase III (EC 2.3.1.180). Genes: fabH (C8N26_1902, A0A420E090), fabH (C8N26_0832, A0A420E218)
  malonyl-[ACP] + acetyl-CoA + H(+) = 3-oxobutanoyl-[ACP] + CO2 + CoA [RHEA:12080]
Member: 3-oxoacyl-[acyl-carrier-protein] reductase (EC 1.1.1.100). Genes: C8N26_1544 (A0A420E1Z1)
  a (3R)-hydroxyacyl-[ACP] + NADP(+) = a 3-oxoacyl-[ACP] + NADPH + H(+) [RHEA:17397]
Member: beta-ketoacyl-[acyl-carrier-protein] synthase I (EC 2.3.1.41); beta-ketoacyl-[acyl-carrier-protein] synthase II (EC 2.3.1.179). Genes: C8N26_0337 (A0A420E4X5)
  a fatty acyl-[ACP] + malonyl-[ACP] + H(+) = a 3-oxoacyl-[ACP] + holo-[ACP] + CO2 [RHEA:22836]
  (9Z)-hexadecenoyl-[ACP] + malonyl-[ACP] + H(+) = 3-oxo-(11Z)-octadecenoyl-[ACP] + holo-[ACP] + CO2 [RHEA:55040]
Other members. Genes: C8N26_0831 (A0A420E279), acpP (C8N26_0338, A0A420E443)

Pathway: fatty acid biosynthesis (lipid metabolism) in Tenacibaculum lutimaris.
